Ethanolamine degradation in Fimbriiglobus ruber

Class: Amine and polyamine degradation. Proteins placed by automatic annotation (unreviewed entries).

Member: ethanolamine ammonia-lyase (EC 4.3.1.7). Genes: eutB (FRUB_00578, A0A225EC18), eutC (FRUB_00576, A0A225EF51)
  ethanolamine = acetaldehyde + NH4(+) [RHEA:15313]
